MapMan bin: Vesicle trafficking > post-Golgi trafficking > clathrin coated vesicle (CCV) machinery > AP-2 cargo adaptor complex > large subunit alpha (AP2A)
Species: Chenopodium quinoa
Database: MapMan bin assignment (PLAZA 5.0)
Identifier: 22.3.1.3.1
Parent bin: Vesicle trafficking > post-Golgi trafficking > clathrin coated vesicle (CCV) machinery > AP-2 cargo adaptor complex

Genes assigned to this bin (2):
- LOC110699630 (AP-2 complex subunit alpha-1-like)
- LOC110731796 (AP-2 complex subunit alpha-1-like)
